Pyridoxal 5'-phosphate salvage in Chitinophaga dinghuensis

Class: Cofactor metabolism. Proteins placed by automatic annotation (unreviewed entries).

Sub-pathway: pyridoxal 5'-phosphate from pyridoxine 5'-phosphate
Step 1 of 1: pyridoxal 5'-phosphate synthase (EC 1.4.3.5). Genes: pdxH (CLV59_102323, A0A327W830)
  pyridoxine 5'-phosphate + O2 = pyridoxal 5'-phosphate + H2O2 [RHEA:15149]
  pyridoxamine 5'-phosphate + O2 + H2O = pyridoxal 5'-phosphate + H2O2 + NH4(+) [RHEA:15817]
